A KEGG organism pathway
Organism: Vulpes vulpes (red fox) (Eukaryotes > Animals > Mammals > Carnivora)
Projected from a reference pathway through KEGG orthologs, so not all of it need apply to this organism.

Genes
- 112910256: carbonyl reductase [NADPH] 1-like [K00079; EC 1.1.1.184, 1.1.1.189, 1.1.1.197]
- 112910259: carbonyl reductase [NADPH] 1 [K00079; EC 1.1.1.184, 1.1.1.189, 1.1.1.197]
- 112910262: carbonyl reductase [NADPH] 1-like [K00079; EC 1.1.1.184, 1.1.1.189, 1.1.1.197]
- 112910266: carbonyl reductase [NADPH] 1-like isoform X1 [K00079; EC 1.1.1.184, 1.1.1.189, 1.1.1.197]
- 112923606: LOW QUALITY PROTEIN: UDP-glucuronosyltransferase 2C1-like [K00699; EC 2.4.1.17]
- 112923639: UDP-glucuronosyltransferase 2B31-like [K00699; EC 2.4.1.17]
- UGT2A2 (112923689): UDP-glucuronosyltransferase 2A2 isoform X1 [K00699; EC 2.4.1.17]
- 112923691: UDP-glucuronosyltransferase 2A1-like isoform X1 [K00699; EC 2.4.1.17]
- 112923692: UDP-glucuronosyltransferase 2B31 [K00699; EC 2.4.1.17]
- 112923693: UDP-glucuronosyltransferase 2B31-like [K00699; EC 2.4.1.17]
- 112925443: LOW QUALITY PROTEIN: UDP-glucuronosyltransferase 1-3-like [K00699; EC 2.4.1.17]
- 112925444: UDP-glucuronosyltransferase 1-3-like [K00699; EC 2.4.1.17]
- 112925445: LOW QUALITY PROTEIN: UDP-glucuronosyltransferase 1-3-like [K00699; EC 2.4.1.17]
- 112925450: LOW QUALITY PROTEIN: UDP-glucuronosyltransferase 1-8-like [K00699; EC 2.4.1.17]
- 112925451: LOW QUALITY PROTEIN: UDP-glucuronosyltransferase 1-9-like [K00699; EC 2.4.1.17]
- 112925452: LOW QUALITY PROTEIN: UDP-glucuronosyltransferase 1-8-like [K00699; EC 2.4.1.17]
- 112925484: UDP-glucuronosyltransferase 1-1 isoform X1 [K00699; EC 2.4.1.17]
- 112907494: glutathione S-transferase theta-2B-like [K00799; EC 2.5.1.18]
- 112907522: glutathione S-transferase theta-3-like [K00799; EC 2.5.1.18]
- 112907532: glutathione S-transferase theta-1 isoform X1 [K00799; EC 2.5.1.18]
- 112907537: glutathione S-transferase theta-1-like [K00799; EC 2.5.1.18]
- 112907552: glutathione S-transferase theta-4 [K00799; EC 2.5.1.18]
- 112914066: glutathione S-transferase-like isoform X1 [K00799; EC 2.5.1.18]
- 112914067: glutathione S-transferase A3 [K00799; EC 2.5.1.18]
- 112914068: glutathione S-transferase A4-like [K00799; EC 2.5.1.18]
- GSTA4 (112914069): glutathione S-transferase A4 isoform X1 [K00799; EC 2.5.1.18]
- MGST3 (112914314): microsomal glutathione S-transferase 3 [K00799; EC 2.5.1.18]
- GSTO1 (112915861): glutathione S-transferase omega-1 [K00799; EC 2.5.1.18]
- 112915906: glutathione S-transferase omega-2 [K00799; EC 2.5.1.18]
- MGST1 (112917247): microsomal glutathione S-transferase 1 [K00799; EC 2.5.1.18]
- GSTM3 (112918276): glutathione S-transferase Mu 3 isoform X1 [K00799; EC 2.5.1.18]
- 112918367: glutathione S-transferase Mu 4-like [K00799; EC 2.5.1.18]
- MGST2 (112934933): microsomal glutathione S-transferase 2 [K00799; EC 2.5.1.18]
- 112929198: sulfotransferase 1A1 [K01014; EC 2.8.2.1]
- EPHX1 (112923564): epoxide hydrolase 1 [K01253; EC 3.3.2.9]
- HPGDS (112932672): hematopoietic prostaglandin D synthase [K04097; EC 5.3.99.2, 2.5.1.18]
- CYP1A1 (112908776): cytochrome P450 1A1 [K07408; EC 1.14.14.1]
- CYP1A2 (112917417): cytochrome P450 1A2 isoform X1 [K07409; EC 1.14.14.1]
- CYP1B1 (112935290): cytochrome P450 1B1 [K07410; EC 1.14.14.1]
- CYP2C9 (112917651): cytochrome P450 2C41 [K07413; EC 1.14.14.1]
- 112917654: cytochrome P450 2C21 [K07413; EC 1.14.14.1]
- 112928780: cytochrome P450 2C23-like isoform X1 [K07413; EC 1.14.14.1]
- CYP2E1 (112928781): cytochrome P450 2E1 [K07415; EC 1.14.14.-]
- 112909983: cytochrome P450 3A12 [K07424; EC 1.14.14.1]
- 112935742: cytochrome P450 3A12-like isoform X1 [K07424; EC 1.14.14.1]
- 112935745: cytochrome P450 3A12-like [K07424; EC 1.14.14.1]
- PTGS2 (112921830): prostaglandin G/H synthase 2 [K11987; EC 1.14.99.1]
- GSTK1 (112934803): glutathione S-transferase kappa 1 [K13299; EC 2.5.1.18]
- HSD11B1 (112907163): corticosteroid 11-beta-dehydrogenase isozyme 1 isoform X1 [K15680; EC 1.1.1.146]
- HSD11B1L (112935555): hydroxysteroid 11-beta-dehydrogenase 1-like protein isoform X1 [K15680; EC 1.1.1.146]
- 112924174: glutathione S-transferase P [K23790; EC 2.5.1.18]
- GSTP1 (112924175): glutathione S-transferase P-like [K23790; EC 2.5.1.18]
- 112932685: glutathione S-transferase P-like [K23790; EC 2.5.1.18]

This pathway is Chemical carcinogenesis - DNA adducts - Vulpes vulpes (red fox).
KEGG pathway vvp05204
Class: Human Diseases > Cancer: overview
